FMN biosynthesis in Nocardioides zeae

Class: Cofactor biosynthesis. Proteins placed by automatic annotation (unreviewed entries).

Sub-pathway: FMN from riboflavin (ATP route)
Step 1 of 1: riboflavin kinase (EC 2.7.1.26); FAD synthase (EC 2.7.7.2). Genes: G3T38_15185 (A0A6P0HLN3)
  riboflavin + ATP = FMN + ADP + H(+) [RHEA:14357]
  FMN + ATP + H(+) = FAD + diphosphate [RHEA:17237]
